EMBL GEMs Scytonema hofmanni UTEX 2349: Methylglyoxal Metabolism
Organism: Scytonema hofmanni UTEX 2349
4 reactions and 7 genes.
The model file names no subsystems; reactions are grouped by the subsystem or pathway that their identifiers have in BiGG, VMH, KEGG or MetaCyc, so a group may be only a fragment of its pathway.

reaction | equation | compartment | EC | gene rule | PMID
Methylglyoxal synthase | Dihydroxyacetone phosphate → Methylglyoxal + Phosphate | cytosol | 4.2.3.3 | WP_029632165.1 (can also be spontaneous) | -
Aldose reductase (methylglyoxal) | H+ + Methylglyoxal + Nicotinamide adenine dinucleotide phosphate - reduced → Acetol + Nicotinamide adenine dinucleotide phosphate | cytosol | 1.1.1.- | WP_029631807.1 or WP_029632865.1 or WP_029636094.1 | -
Lactoylglutathione lyase | Reduced glutathione + Methylglyoxal → (R)-S-Lactoylglutathione | cytosol | 4.4.1.5 | WP_029633388.1 or WP_029637305.1 | -
Hydroxyacylglutathione hydrolase | H2O + (R)-S-Lactoylglutathione → Reduced glutathione + H+ + D-Lactate | cytosol | 3.1.2.6 | WP_029634218.1 | -

Genes: WP_029631807.1, WP_029632865.1, WP_029636094.1, WP_029634218.1, WP_029633388.1, WP_029637305.1, WP_029632165.1